Glycine biosynthesis in Methylobacter tundripaludum SV96

Class: Amino-acid biosynthesis. Proteins placed by automatic annotation (unreviewed entries).

Sub-pathway: glycine from L-serine
Step 1 of 1: glycine hydroxymethyltransferase (EC 2.1.2.1). Genes: glyA (Mettu_1433, G3ITU7)
  (6R)-5,10-methylene-5,6,7,8-tetrahydrofolate + glycine + H2O = (6S)-5,6,7,8-tetrahydrofolate + L-serine [RHEA:15481]
